Organism: Physcomitrium patens
Source: MapMan bin assignment (MapMan store resource 542)

Genes assigned to this bin (2):
- pp3c24_5040v3.1
- pp3c20_12130v3.1

MapMan bin: Cell division > cell cycle organisation > sister chromatid separation > spindle assembly checkpoint machinery > checkpoint protein (MAD3/BUBR1)
Identifier: 13.2.5.5.5
Parent bin: Cell division > cell cycle organisation > sister chromatid separation > spindle assembly checkpoint machinery
